MapMan bin: Protein biosynthesis > organelle machinery > plastidial ribosome > small ribosomal subunit proteome > component psRPS6
Species: Coffea canephora
Database: MapMan bin assignment (PLAZA 5.0)
Identifier: 17.7.2.2.6
Parent bin: Protein biosynthesis > organelle machinery > plastidial ribosome > small ribosomal subunit proteome

Genes assigned to this bin (1):
- Cc08_g16360
